Exchange and demand reactions in Thermacetogenium phaeum DSM 12270
Subsystem of EMBL GEMs Thermacetogenium phaeum DSM 12270, a genome-scale metabolic model of Thermacetogenium phaeum DSM 12270. It holds 113 reactions.

Boundary reactions, extracellular space, both ways: H2O; 2',3'-Cyclic AMP; 2',3'-Cyclic CMP; 2',3'-Cyclic GMP; Meso-2,6-Diaminoheptanedioate; H+; 2-Phosphoglycolate; L-Leucine; L-alanine-D-glutamate-meso-2,6-diaminoheptanedioate; L-Alanine; Chloride; L Arabinitol; 4-Aminobutanoate; Acetaldehyde; Choline; Phosphate; Adenosine; Inosine; Ammonium; Adenine; L-Malate; D-Alanyl-D-alanine; L-Cysteine; D-Alanine; L-Glutamine; Glycine; L-Threonine; Allantoin; Cys-Gly; Maltotriose; N-Acetyl-D-glucosamine(anhydrous)N-Acetylmuramic acid; Fe3+; L-Lysine; Arsenite; Arsenate; Potassium; L-Proline; Butanesulfonate; Benzoate; Calcium; 1,5-Diaminopentane; Magnesium; Mn2+; Co2+; Zinc; Succinate; Formate; CO2; Cytosine; Cu2+; O2; Deoxyadenosine; Decanoate (n-C10:0); Dimethyl sulfide; Dimethyl sulfoxide; D-Serine; D-Galacturonate; Ethanolamine; Fe2+; Enterochelin; Fe-enterobactin; D-Fructose; Fumarate; Sn-Glycero-3-phosphoethanolamine; Glycerophosphoglycerol; Galactitol; D-Glucuronate; Glycine betaine; Guanosine; Guanine; Hydrogen sulfide; 4-Hydroxyphenylacetate; Hypoxanthine; Indole 3 acetaldehyde; L-Isoleucine; Myo-Inositol; L-Lactate; D-Mannose 1-phosphate; Two linked disacharide pentapeptide murein units (uncrosslinked, middle of chain); Two disacharide linked murein units, pentapeptide crosslinked tetrapeptide (A2pm->D-ala) (middle of chain); Two disacharide linked murein units, pentapeptide corsslinked tripeptide (A2pm->A2pm) (middle of chain); Three linked disacharide pentapeptide murein units (uncrosslinked, middle of chain); Three disacharide linked murein units (pentapeptide crosslinked tetrapeptide (A2pm->D-ala) tetrapeptide corsslinked tetrapeptide (A2pm->D-ala)) (middle of chain); Two disacharide linked murein units, tetrapeptide corsslinked tetrapeptide (A2pm->D-ala) (middle of chain); Three disacharide linked murein units (tetrapeptide crosslinked tetrapeptide (A2pm->D-ala) & tetrapeptide corsslinked tetrapeptide (A2pm->D-ala)) (middle of chain); Two linked disacharide pentapeptide and tetrapeptide murein units (uncrosslinked, middle of chain); Two linked disacharide tetrapeptide murein units (uncrosslinked, middle of chain); Two linked disacharide tetrapeptide and tripeptide murein units (uncrosslinked, middle of chain); Two linked disacharide pentapeptide and tripeptide murein units (uncrosslinked, middle of chain); Melibiose; L-Methionine; Molybdate; Undecaprenyl-diphospho-N-acetylmuramoyl-(N-acetylglucosamine)-L-ala-D-glu-meso-2,6-diaminopimeloyl-D-ala-D-ala; Undecaprenyl diphosphate; Nitrous oxide; Nitrite; Octanoate (n-C8:0); Phenylacetic acid; (R)-Pantothenate; Putrescine; Sulfate; L-Valine; Raffinose; Spermidine; Sulfur; Thiamin; Undecaprenyl phosphate; Uracil; Xanthosine.
Boundary reactions, cytosol, leaves the system: 2-Octaprenyl-6-hydroxyphenol; 4-Hydroxy-benzyl alcohol; Bis-molybdopterin guanine dinucleotide; Siroheme.